Coenzyme metabolism > chlorophyll metabolism > chlorophyll biosynthesis > magnesium-chelatase complex > component CHLD
Sorghum bicolor, MapMan bin assignment (PLAZA 5.0)

Identifier: 7.13.1.1.1
Parent bin: Coenzyme metabolism > chlorophyll metabolism > chlorophyll biosynthesis > magnesium-chelatase complex

Genes assigned to this bin (1):
- LOC8057398 (magnesium-chelatase subunit ChlD, chloroplastic)
